A KEGG organism pathway
Organism: Vibrio pelagius (Prokaryotes > Bacteria > other Gammaproteobacteria > Vibrio)
Projected from a reference pathway through KEGG orthologs, so not all of it need apply to this organism.

Reaction sequence 1:
(1) L-Glutamate => N-Acetyl-L-glutamate. Acetyl-CoA + L-Glutamate <=> CoA + N-Acetyl-L-glutamate (R00259, EC 2.3.1.1). Catalysed by argininosuccinate lyase / amino-acid N-acetyltransferase: argH (LZI70_08215); amino-acid N-acetyltransferase: argA (LZI70_03620); N-acetylglutamate synthase: LZI70_19515.
(2) N-Acetyl-L-glutamate => N-Acetyl-L-glutamate 5-phosphate. ATP + N-Acetyl-L-glutamate <=> ADP + N-Acetyl-L-glutamate 5-phosphate (R02649, EC 2.7.2.8). Catalysed by acetylglutamate kinase: argB (LZI70_08205).
(3) N-Acetyl-L-glutamate 5-phosphate => N-Acetyl-L-glutamate 5-semialdehyde. N-Acetyl-L-glutamate 5-semialdehyde + Orthophosphate + NADP+ <=> N-Acetyl-L-glutamate 5-phosphate + NADPH + H+ (R03443, EC 1.2.1.38). Catalysed by N-acetyl-gamma-glutamyl-phosphate reductase: argC (LZI70_08200).
(4) N-Acetyl-L-glutamate 5-semialdehyde => N-Acetylornithine. N-Acetylornithine + 2-Oxoglutarate <=> N-Acetyl-L-glutamate 5-semialdehyde + L-Glutamate (R02283, EC 2.6.1.11). Catalysed by acetylornithine/N-succinyldiaminopimelate aminotransferase: LZI70_08315.
(5) N-Acetylornithine => L-Ornithine. N-Acetylornithine + H2O <=> Acetate + L-Ornithine (R00669, EC 3.5.1.16). Catalysed by acetylornithine deacetylase: argE (LZI70_08195).

Reaction sequence 2:
(1) Carbamoyl phosphate + L-Ornithine => L-Citrulline. Carbamoyl phosphate + L-Ornithine <=> Orthophosphate + L-Citrulline (R01398, EC 2.1.3.3). Catalysed by ornithine carbamoyltransferase: LZI70_08880.
(2) L-Citrulline + L-Aspartate => N-(L-Arginino)succinate. ATP + L-Citrulline + L-Aspartate <=> AMP + Diphosphate + N-(L-Arginino)succinate (R01954, EC 6.3.4.5). Catalysed by argininosuccinate synthase: LZI70_08210.
(3) N-(L-Arginino)succinate => L-Arginine + Fumarate. N-(L-Arginino)succinate <=> Fumarate + L-Arginine (R01086, EC 4.3.2.1). Catalysed by argininosuccinate lyase / amino-acid N-acetyltransferase: argH.

Reaction sequence 3 (genes listed for only part of it):
(1) Ammonia => L-Glutamine. ATP + L-Glutamate + Ammonia <=> ADP + Orthophosphate + L-Glutamine (R00253, EC 6.3.1.2). Catalysed by glutamine synthetase: glnA (LZI70_06445).
(2) L-Glutamine => Carbamoyl phosphate. 2 ATP + L-Glutamine + HCO3- + H2O <=> 2 ADP + Orthophosphate + L-Glutamate + Carbamoyl phosphate (R00575, EC 6.3.5.5). Catalysed by carbamoyl-phosphate synthase large subunit: carB (LZI70_04715); carbamoyl-phosphate synthase small subunit: carA (LZI70_04720).
(3) Carbamoyl phosphate => L-Citrulline. Reaction R01398 (LZI70_08880), as in step 1 of reaction sequence 2.
(4) L-Citrulline => N-(L-Arginino)succinate. Reaction R01954 (LZI70_08210), as in step 2 of reaction sequence 2.
(5) N-(L-Arginino)succinate => L-Arginine. Reaction R01086 (argH), as in step 3 of reaction sequence 2.
(6) L-Arginine => CO2 + Ammonia. Reaction R13308. No gene is listed for this step.

Further reactions:
- N-Acetyl-L-citrulline => L-Citrulline. N-Acetyl-L-citrulline + H2O <=> Acetate + L-Citrulline (R09107, EC 3.5.1.16). Catalysed by acetylornithine deacetylase: argE.
- L-Glutamate <=> Ammonia. L-Glutamate + NAD+ + H2O <=> 2-Oxoglutarate + Ammonia + NADH + H+ (R00243, EC 1.4.1.2). Catalysed by glutamate dehydrogenase: LZI70_00140.
- L-Glutamate <=> Ammonia. L-Glutamate + NADP+ + H2O <=> 2-Oxoglutarate + Ammonia + NADPH + H+ (R00248, EC 1.4.1.4). Catalysed by glutamate dehydrogenase (NADP+): gdhA (LZI70_19845).
- L-Arginine <=> L-Citrulline. L-Arginine + H2O <=> L-Citrulline + Ammonia (R00552, EC 3.5.3.6). Catalysed by arginine deiminase: arcA (LZI70_08885).
- L-Glutamine => Ammonia. L-Glutamine + H2O <=> L-Glutamate + Ammonia (R00256, EC 3.5.1.2, 6.3.5.5). Catalysed by glutaminase: glsB (LZI70_09095); carbamoyl-phosphate synthase large subunit: carB; carbamoyl-phosphate synthase small subunit: carA.
- Urea => Ammonia + HCO3-. Urea + 2 H2O <=> HCO3- + 2 Ammonia (R13420, EC 3.5.1.5). Catalysed by urease subunit alpha: ureC (LZI70_04025); urease subunit beta: LZI70_04030; urease subunit gamma: ureA (LZI70_04035).
- 2-Oxoglutarate => L-Glutamate. L-Alanine + 2-Oxoglutarate <=> Pyruvate + L-Glutamate (R00258, EC 2.6.1.2). Catalysed by alanine-synthesizing transaminase: LZI70_02490.
- 2-Oxoglutarate => L-Glutamate. L-Aspartate + 2-Oxoglutarate <=> Oxaloacetate + L-Glutamate (R00355, EC 2.6.1.1). Catalysed by aspartate aminotransferase: LZI70_16530.

Name of this pathway: Arginine biosynthesis - Vibrio pelagius
KEGG pathway vpg00220
Class: Metabolism > Amino acid metabolism

Modules complete in this genome:
- Ornithine biosynthesis, glutamate => ornithine (M00028)
- Arginine biosynthesis, ornithine => arginine (M00844)
